Reactions with no subsystem in Jutongia huaianensis
Subsystem of 2763668.3 (emmamglass/ProbioticsAndWomensHealth), a genome-scale metabolic model of Jutongia huaianensis. It holds 102 reactions and 163 genes.
The model names genes by KEGG entries, such as ere:EUBREC_2390. These are probably homologs, not this organism's own genes.

1. (FeFe)-hydrogenase (rxn35454_c), EC 1.12.7.2, 1.12.99.-
   2 Reducedferredoxin + 2 H+ <=> 2 Oxidizedferredoxin + H2  (cytosol)
   Genes: ere:EUBREC_2390 or dalk:DSCA_39340

2. Hydrogen-sulfide:ferredoxin oxidoreductase (rxn35488_c), EC 1.8.7.1
   7 H+ + Selenite + 6 Reducedferredoxin <=> 3 H2O + Selenide + 6 Oxidizedferredoxin  (cytosol)
   Genes: hhl:Halha_2341

3. RXN-11289 (rxn28184_c)
   Isopentenyldiphosphate + DMAPP + H2 <=> neryl diphosphate + PPi + 4 H+  (cytosol)

4. RXN-11280 (rxn28180_c)
   neryl diphosphate + 3 H+ <=> neryl cation + PPi  (cytosol)

5. RXN-11281 (rxn28181_c)
   neryl cation <=> alpha-terpinyl cation + H2  (cytosol)

6. rxn41598_c, EC 1.18.6.2
   12 Reduced-ferredoxins + 40 H2O + 40 ATP + N2 <=> 12 Oxidized-ferredoxins + 40 ADP + 40 Phosphate + 2 NH3 + 26 H+ + 3 H2  (cytosol)

7. Phenylacetyl-CoA oxygenase/reductase (rxn12776_c)
   O2 + Phenylacetyl-CoA + H2 <=> 1,2-Dihydroxy-1,2-dihydrophenylacetyl-CoA  (cytosol)

8. 1,2-Dihydroxy-1,2-dihydrophenylacetyl-CoA Hydratase/Isomerase/Ketothiolase complex (rxn12772_c)
   1,2-Dihydroxy-1,2-dihydrophenylacetyl-CoA + 2 H2O + CoA <=> Acetyl-CoA + H+ + (3S)-3-Hydroxyadipyl-CoA + H2  (cytosol)

9. Acetyl-Coa Carboxylase (Biotin-Dependent) (rxn34705_c), EC 6.4.1.2
   Carboxybiotin-carboxyl-carrier protein + Acetyl-CoA <=> Holo-[carboxylase] + Malonyl-CoA  (cytosol)
   Genes: clt:CM240_2644 or cpat:CLPA_c39540

10. B-Ketoacyl Synthetase (Palmitate, N-C16:0) (rxn05291_c)
   14 NADPH + Acetyl-CoA + 20 H+ + 7 Malonyl-CoA => 6 H2O + 14 NADP + 8 CoA + 7 CO2 + Palmitate  (cytosol)

11. Lysophospholipase L2 (2-acylglycerophosphotidate, n-C16:0) (rxn08820_c), EC 3.1.1.5
   2-hexadecanoyl-sn-glycerol 3-phosphate + H2O <=> 2 H+ + Glycerol-3-phosphate + Palmitate  (cytosol)

12. Phosphatidylglycerol synthase (n-C16:0) (rxn09111_c), EC 2.7.8.5
   CDP-1,2-dihexadecanoylglycerol + Glycerol-3-phosphate <=> Phosphatidylglycerophosphate dihexadecanoyl + CMP  (cytosol)

13. Lipid composition (lipid_rxn)
   0.005 Phosphatidylglycerophosphate ditetradecanoyl + 0.005 Phosphatidylglycerophosphate dihexadecanoyl + 0.005 Phosphatidylglycerol dioctadecanoyl + 0.005 Diglucosyl-1,2 dipalmitoylglycerol + 0.005 Diglucosyl-1,2 dimyristoylglycerol + 0.005 Monoglucosyl-1,2 dipalmitoylglycerol + 0.005 Monoglucosyl-1,2 dimyristoylglycerol => Lipid  (cytosol)

14. Biomass Reaction (biomass_GmPos)
   0.4 Protein biosynthesis + 0.15 RNA transcription + 0.05 DNA replication + 0.05 Lipid + 0.2 Cell Wall polymer + 0.2 Cofactor Pool + 20 H2O + 20 ATP => Biomass + 20 ADP + 20 Phosphate  (cytosol)

15. glycerol-3-phosphate acyltransferase (C14:0) (rxn08547_c), EC 2.3.1.15
   Glycerol-3-phosphate + Myristoyl-ACP <=> 1-tetradecanoyl-sn-glycerol 3-phosphate + ACP  (cytosol)

16. acetate:[acyl-carrier-protein] ligase (AMP-forming) (rxn16317_c), EC 6.2.1.35
   ATP + Acetate + ACP <=> PPi + AMP + H+ + Acetyl-ACP  (cytosol)

17. 1-tetradecanoyl-sn-glycerol 3-phosphate O-acyltransferase (n-C14:0) (rxn08084_c), EC 2.3.1.51
   1-tetradecanoyl-sn-glycerol 3-phosphate + H+ + Myristoyl-ACP <=> 1,2-ditetradecanoyl-sn-glycerol 3-phosphate + ACP  (cytosol)

18. CDP-Diacylglycerol pyrophostatase (n-C14:0) (rxn08200_c), EC 3.6.1.26
   CDP-1,2-ditetradecanoylglycerol + H2O <=> 1,2-ditetradecanoyl-sn-glycerol 3-phosphate + CMP + H+  (cytosol)

19. diacylglycerol kinase (n-C14:0) (rxn08295_c), EC 2.7.1.107
   ATP + 1,2-Diacyl-sn-glycerol ditetradecanoyl <=> ADP + 1,2-ditetradecanoyl-sn-glycerol 3-phosphate  (cytosol)

20. Phosphatidylglycerol synthase (n-C14:0) (rxn09109_c), EC 2.7.8.5
   CDP-1,2-ditetradecanoylglycerol + Glycerol-3-phosphate <=> Phosphatidylglycerophosphate ditetradecanoyl + CMP  (cytosol)

21. Lysophospholipase L1 (2-acylglycerophosphotidate, n-C18:0) (periplasm) (rxn08801_c), EC 3.1.1.5
   H2O + 1-octadecanoyl-sn-glycerol 3-phosphate <=> H+ + Glycerol-3-phosphate + ocdca  (cytosol)

22. Phospholipase A2 (phosphatidate, n-C18:0) (periplasm) (rxn09149_c), EC 3.1.1.4
   1,2-dioctadecanoyl-sn-glycerol 3-phosphate + H2O <=> 1-octadecanoyl-sn-glycerol 3-phosphate + 2 H+ + ocdca  (cytosol)

23. Phospholipase A1 (phosphatidate, n-C16:0) (periplasm) (rxn09126_c), EC 3.1.1.32
   H2O + 1,2-dihexadecanoyl-sn-glycerol 3-phosphate <=> H+ + Palmitate + 2-hexadecanoyl-sn-glycerol 3-phosphate  (cytosol)

24. B-Ketoacyl Synthetase (Octadecanoate) (rxn10029_c)
   16 NADPH + Acetyl-CoA + 23 H+ + 8 Malonyl-CoA => 7 H2O + 16 NADP + 9 CoA + 8 CO2 + ocdca  (cytosol)

25. biotin carboxylase (rxn34708_c), EC 6.3.4.14
   ATP + H2CO3 + Holo-[carboxylase] <=> ADP + Phosphate + H+ + Carboxybiotin-carboxyl-carrier protein  (cytosol)
   Genes: eft:M395_06540

26. Cofactor Pool (cofactor_rxn)
   0.005 Mn2+ + 0.005 Ca2+ + 0.005 BIOT + 0.005 PAN + 0.005 Pyridoxol + 0.005 Folate + 0.005 Nicotinamide + 0.005 ABEE + 0.005 Riboflavin + 0.005 Thiamin + 0.005 Co2+ + 0.005 Mg + 0.005 Na+ + 0.005 Fe2+ + 0.005 K+ + 0.005 Cl- + 0.005 Acetyl-CoA + 0.0005 CoA + 0.0005 FAD + 0.005 NAD + 0.005 NADH + 0.005 NADP + 0.005 NADPH + 0.005 ATP + 0.005 ADP + 0.5 Phosphate + 0.005 PPi + 0.005 GTP + 0.005 GDP => Cofactor Pool  (cytosol)

27. nitrogenase (rxn10580_c)
   8 ferredoxin (reduced) 2[4Fe-4S] + 32 H2O + 32 ATP + N2 <=> 8 ferredoxin (oxidized) 2[4Fe-4S] + 32 ADP + 32 Phosphate + 2 NH3 + 22 H+ + H2  (cytosol)

28. indolepyruvate ferredoxin oxidoreductase (phenylpyvurate) (rxn10562_c)
   CoA + Phenylpyruvate + 2 ferredoxin (oxidized) 2[4Fe-4S] <=> CO2 + H+ + Phenylacetyl-CoA + 2 ferredoxin (reduced) 2[4Fe-4S]  (cytosol)

29. RXN-11287 (rxn28183_c)
   alpha-terpinyl cation <=> H+ + (-)-beta-Phellandrene  (cytosol)

30. Melibiose Galactohydrolase (Glc-A) (rxn34775_c)
   H2O + Melibiose <=> Galactose + ALPHA-D-GLUCOSE  (cytosol)
   Genes: ral:Rumal_0597 or rch:RUM_10930

31. B-Galactosidase (rxn29965_c), EC 3.2.1.108, 3.2.1.23
   D-Glucose + Galactose => LACT + H2O  (cytosol)
   Genes: rum:CK1_34430 or alus:STSP2_02529 or plen:EIM92_03045 or mro:MROS_0565 or fmg:HYN48_03960 or pms:KNP414_05990

32. UDP-glucose:ditrans,octacis-undecaprenyl-phosphate glucose phosphotransferase (rxn16485_c), EC 2.7.8.31
   (2Z,6Z,10Z,14Z,18Z,22Z,26Z,30Z,34E,38E)-3,7,11,15,19,23,27,31,35,39,43-undecamethyltetratetraconta-2,6,10,14,18,22,26,30,34,38,42-undecaen-1-yl phosphate + UDP-glucose <=> alpha-D-Glucopyranosyl-diphospho-ditrans,octacis-undecaprenol + UMP  (cytosol)
   Genes: nim:W01_08590 or bxy:BXY_01710 or pbor:BSF38_00473

33. Pled (rxn26310_c), EC 2.7.7.65
   2 GTP <=> cdiGMP + 2 PPi + 2 H+  (cytosol)
   Genes: mmaz:MmTuc01_3093 or aab:A4R43_11530 or geb:GM18_0071 or amyy:YIM_28115 or cale:FDN13_13375 or gtl:EP073_05690 or dwd:DSCW_56680 or mhor:MSHOH_2111 or scl:sce2847 or pxv:FXF36_07865 or dao:Desac_1272 or ipa:Isop_0090 or dti:Desti_0042 or pbh:AAW51_0027 or asoc:CB4_03438 or ddf:DEFDS_0225 or gba:J421_2715 or fsc:FSU_2966 or gao:A2G06_00385 or slac:SKTS_23530 or pfac:PFJ30894_00939 or caby:Cabys_1654 or hmr:Hipma_0333 or gba:J421_5886 or gtl:EP073_00665 or tjr:TherJR_1765 or psuu:Psuf_074940 or mya:MORIYA_0057 or mls:MSLAZ_1145 or wri:WRi_002100 or clj:CLJU_c30680 or kst:KSMBR1_1896 or cpaf:C6V80_04745 or rbe:RBE_0973 or lug:FPZ22_02790 or tpd:Teth39_1377 or llu:AKJ09_09510

34. Phosphodiesterase (Misleading) (rxn26073_c), EC 3.1.4.52
   H2O + cdiGMP <=> 5'-Phosphoguanylyl(3'->5')guanosine + H+  (cytosol)
   Genes: gxl:H845_206 or jeu:BJP62_14205 or esz:FEM44_22515 or sks:FCN78_13890 or cko:CKO_00437 or amal:I607_15875 or scot:HBA18_16695 or salh:HMF8227_02526 or bsan:CHH28_07175 or cja:CJA_3714 or mad:HP15_p187g91 or boj:CBF45_09190

35. tRNA-guanine:queuine tRNA-ribosyltransferase (rxn06485_c), EC 2.4.2.29
   Base Q + tRNA guanine <=> tRNA queuine + Guanine  (cytosol)
   Genes: psf:PSE_3210 or cpy:Cphy_3438

36. Purine-Nucleoside:Phosphate Ribosyltransferase (rxn01684_c), EC 2.4.2.1
   Purine + Ribose 1-phosphate => Nebularine + Phosphate  (cytosol)
   Genes: cpy:Cphy_2032

37. Cyanoglycoside glucohydrolase (rxn32425_c), EC 3.2.1.21
   Cyanoglycoside + H2O <=> Cyanohydrin + D-Glucose  (cytosol)
   Genes: rus:RBI_I01736 or cpy:Cphy_3329 or anr:Ana3638_22670

38. N-Acetylmuramoyl-Ala amidohydrolase (rxn02875_c), EC 3.5.1.28
   N-Acetylmuramoyl-Ala + H2O <=> N-Acetyl-D-muramoate + L-Alanine  (cytosol)
   Genes: hsd:SD1D_0165 or ssa:SSA_0257 or cah:CAETHG_2291 or anr:Ana3638_17290 or anr:Ana3638_03145 or efc:EFAU004_01601 or cfm:BJL90_03590 or roc:HF520_02550 or aarg:Aargi30884_16150 or ntr:B0W44_05400 or bcy:Bcer98_3449 or acl:ACL_0268 or oih:OB0220 or aar:Acear_1587 or csh:Closa_2201 or arf:AR1Y2_2581 or cbol:CGC65_22710 or gmo:NCTC11323_00680 or anr:Ana3638_01810 or blau:DQQ01_11330 or anr:Ana3638_09515

39. Protein biosynthesis (protein_rxn)
   0.5 L-Alanine + 0.25 L-Arginine + 0.5 L-Asparagine + 0.5 L-Aspartate + 0.05 L-Cysteine + 0.25 L-Glutamine + 0.5 L-Glutamate + 0.5 Glycine + 0.05 L-Histidine + 0.5 L-Isoleucine + 0.5 L-Leucine + 0.5 L-Lysine + 0.25 L-Methionine + 0.5 L-Phenylalanine + 0.25 L-Proline + 0.5 L-Serine + 0.5 L-Threonine + 0.05 L-Tryptophan + 0.25 L-Tyrosine + 0.5 L-Valine + H2O + 20 ATP => Protein biosynthesis + 20 ADP + 20 Phosphate  (cytosol)

40. 3'(2'),5'-BISPHOSPHATE-NUCLEOTIDASE-RXN (rxn32810_c), EC 3.1.3.7
   Adenosine 3-5-bisphosphate + H2O => Phosphate + AMP  (cytosol)
   Genes: acel:acsn021_10470 or dat:HRM2_10850 or kst:KSMBR1_2007 or cck:Ccar_10425 or bhu:bhn_I0710 or pdt:Prede_0472 or gur:Gura_2911 or anr:Ana3638_16180

41. AMP,sulfite:(acceptor) oxidoreductase (rxn13994_c), EC 1.8.99.2
   2 Cytochrome c3+ + AMP + Selenite <=> 2 Cytochrome c2+ + Adenylylselenate  (cytosol)
   Genes: rum:CK1_29020 or lba:Lebu_0374

42. ATP:adenylylsulfate 3'-phosphotransferase (rxn03372_c), EC 2.7.1.25
   ATP + Adenylylselenate <=> 3'-Phosphoadenylylselenate + ADP + H+  (cytosol)
   Genes: tmo:TMO_0687 or cer:RGRSB_0127 or dvn:HQ394_03370 or age:AA314_06455 or pcay:FRD00_13355 or brk:CWS35_01960 or bju:BJ6T_83700 or ehl:EHLA_0131 or gdj:Gdia_3126

43. [enzyme]-S-sulfanylcysteine:tRNA-uridine sulfurtransferase(ATP-hydrolysing) (rxn14132_c), EC 2.8.1.4
   tRNA uridine + C15812 + ATP <=> tRNA containing s2U + C15811 + PPi + AMP  (cytosol)
   Genes: rxy:Rxyl_1354 or cpy:Cphy_2905

44. NADH:(quinone-acceptor) oxidoreductase (rxn06429_c), EC 1.6.5.2
   Vitamin K + NADH + H+ <=> Reduced Vitamin K + NAD  (cytosol)
   Genes: dat:HRM2_16600 or mtp:Mthe_1261

45. precorrin-6Y C5,15-methyltransferase (decarboxylating) (rxn04051_c), EC 2.1.1.132
   Cobalt-precorrin 6B + 2 S-Adenosyl-L-methionine <=> Cobalt-precorrin 8 + CO2 + 2 S-Adenosyl-homocysteine + H+  (cytosol)
   Genes: fnf:BSQ88_01155

46. Aconitate Hydratase, Glyoxysome (rxn35518_c), EC 4.2.1.3
   Citrate <=> Isocitrate  (cytosol)
   Genes: hyf:DTO96_101282 or anr:Ana3638_16505

47. Fructokinase (rxn33497_c), EC 2.7.1.1, 2.7.1.4
   ATP + D-Fructose <=> ADP + H+ + D-fructose-6-phosphate  (cytosol)
   Genes: cthm:CFE_0367 or cew:EKH84_03135

48. Alpha-Amylase, Amy3, Putative / 1,4-Alpha-D-Glucan Glucanohydrolase, Putative (rxn31228_c), EC 3.2.1.1
   Starch <=> Dextrin  (cytosol)
   Genes: ruj:E5Z56_01315 or badl:BADO_1639

49. Glycodeoxycholate amidohydrolase (rxn03094_c), EC 3.5.1.24
   Glycodeoxycholate + H2O <=> Deoxycholate + Glycine  (cytosol)
   Genes: cmiu:B1H56_09150 or liv:LIV_2050

50. Taurodeoxycholate amidohydrolase (rxn03095_c), EC 3.5.1.24
   Taurodeoxycholate + H2O <=> Taurine + Deoxycholate  (cytosol)
   Genes: cmiu:B1H56_09150 or liv:LIV_2050

51. dTDPglucose 4-epimerase (rxn32605_c), EC 5.1.3.2
   dTDPglucose <=> dTDP-galactose  (cytosol)
   Genes: tar:TALC_00098 or rto:RTO_26890

52. rxn03282 (rxn03282_c), EC 1.1.1.1
   5beta-Cholestane-3alpha,7alpha,26-triol + NAD <=> 3alpha,7alpha-Dihydroxy-5beta-cholestan-26-al + NADH + H+  (cytosol)
   Genes: fsu:Fisuc_1458

53. Nicotinate Nucleotide Pyrophosphate Phosphoribosyltransferase Carboxylating (rxn31437_c)
   H+ + 5 PRPP + 3 Quinolinate => 13 CO + 6 PPi + 3 Nicotinate ribonucleotide  (cytosol)
   Genes: coo:CCU_24270

54. Dolichyl-phosphate-D-mannose:protein O-D-mannosyltransferase (rxn11590_c), EC 2.4.1.109
   Protein serine + Dolichyl phosphate D-mannose <=> O-D-Mannosylprotein + H+ + Dolichyl phosphate  (cytosol)
   Genes: pgm:PGRAT_03675

55. Acylphosphatase (rxn34191_c), EC 3.6.1.7
   H2O + 1,3-Bisphospho-D-glycerate => Phosphate + H+ + 3-Phosphoglycerate  (cytosol)
   Genes: ere:EUBREC_0200

56. Atp:L-Selenomethione S-Adenosyltransferase (rxn03264_c), EC 2.5.1.6
   H2O + ATP + Selenomethionine <=> Se-Adenosylselenomethionine + Phosphate + PPi + H+  (cytosol)
   Genes: cpy:Cphy_3874

57. ATP:N-acetyl-D-glucosamine 1-phosphotransferase (rxn15882_c), EC 2.7.1.162
   ATP + N-Acetyl-beta-D-glucosamine <=> ADP + H+ + 2-acetamido-2-deoxy-1-O-phosphonato-alpha-D-glucopyranose  (cytosol)
   Genes: labt:FIU93_03270 or mro:MROS_1678

58. N,N'-diacetylchitobiose:phosphate N-acetyl-D-glucosaminyltransferase (rxn16785_c), EC 2.4.1.280
   N-Acetyl-beta-D-glucosamine + 2-acetamido-2-deoxy-1-O-phosphonato-alpha-D-glucopyranose => Chitobiose + Phosphate  (cytosol)
   Genes: cew:EKH84_19080

59. 3-Methyl-2-Oxobutanoate:Lipoamide Oxidoreductase(Decarboxylating And Acceptor-2-Methylpropanoylating) (rxn30541_c), EC 1.2.4.4
   Lipoamide + H+ + 3-Methyl-2-oxobutanoate => S-(2-Methylpropionyl)-dihydrolipoamide + CO2  (cytosol)
   Genes: vbs:EGM51_15505

60. 2-oxoisovalerate dehydrogenase, putative / 3-methyl-2-oxobutanoate dehydrogenase, putative / branched-chain alpha-keto acid dehydrogenase E1 alpha subunit, putative (rxn31250_c), EC 1.2.4.4
   2-Oxo-3-methylvalerate + H+ + Lipoamide <=> S-(2-Methylbutanoyl)-dihydrolipoamide + CO2  (cytosol)
   Genes: vbs:EGM51_15505

61. Udp-N-Acetyl-D-Galactosamine:D-Glucuronyl-N-Acetyl-1,3-Beta-D-Galactosaminylproteoglycan Beta-1,4-N-Acetylgalactosaminyltransferase (rxn06741_c), EC 2.4.1.175
   D-Glucuronyl-N-acetyl-1,3-beta-D-galactosaminylproteoglycan + UDP-N-acetyl-D-galactosamine <=> N-Acetyl-beta-D-galactosaminyl-1,4-beta-D-glucuronyl-N-acetyl-1,3- beta-D-galactosaminylproteoglycan + UDP  (cytosol)
   Genes: ifl:C1H71_08995 or this:HZT40_01820 or pmu:PM0775

62. Alpha-D-Glucuronate:N-Acetyl-Beta-D-Galactosaminyl-(1->4)-Beta-D-Glucuronosyl-Proteoglycan 3-Beta-Glucuronosyltransferase (rxn07241_c), EC 2.4.1.226
   N-Acetyl-beta-D-galactosaminyl-(1->4)-beta-D- glucuronosylproteoglycan + UDPglucuronate <=> beta-D-Glucuronosyl-(1->3)-N-acetyl-beta-D-galactosaminyl-(1->4)- beta-D-glucuronosylproteoglycan + UDP  (cytosol)
   Genes: ifl:C1H71_08995 or this:HZT40_01820 or pmu:PM0775

63. (S)-2-Acetolactate pyruvate-lyase (carboxylating) (rxn34626_c), EC 2.2.1.6
   2-Hydroxyethyl-ThPP + Pyruvate <=> TPP + (2S)-2-hydroxy-2-methyl-3-oxobutanoate  (cytosol)
   Genes: ccb:Clocel_4174 or anr:Ana3638_20060 or bhu:bhn_I2266 or vpr:Vpar_1312 or anr:Ana3638_14435

64. (S)-2-Aceto-2-hydroxybutanoate pyruvate-lyase (carboxylating) (rxn31792_c), EC 2.2.1.6
   2-Oxobutyrate + 2-Hydroxyethyl-ThPP <=> TPP + 2-Aceto-2-hydroxybutanoate  (cytosol)
   Genes: ccb:Clocel_4174 or anr:Ana3638_20060 or bhu:bhn_I2266 or vpr:Vpar_1312 or anr:Ana3638_14435

65. 2-Acetolactate pyruvate-lyase (carboxylating) (rxn33391_c), EC 2.2.1.6
   Pyruvate + 2-Hydroxyethyl-ThPP <=> TPP + ALCTT  (cytosol)
   Genes: ccb:Clocel_4174 or anr:Ana3638_20060 or bhu:bhn_I2266 or vpr:Vpar_1312 or anr:Ana3638_14435

66. Os03g0599800 protein (rxn21936_c), EC 5.4.99.30
   UDP-L-arabinofuranose <=> UDP-L-arabinose  (cytosol)
   Genes: coo:CCU_21640

67. Monocarboxylic acid amide amidohydrolase (rxn06522_c), EC 3.5.1.4
   Monocarboxylic acid amide + H2O <=> NH3 + Carboxylic acid  (cytosol)
   Genes: lagg:B0E33_10030

68. 4-(phosphonooxy)threonine:NAD oxidoreductase (rxn11663_c), EC 1.1.1.262
   NAD + 4-(Phosphonooxy)-threonine => NADH + CO2 + 3-Amino-2-oxopropyl phosphate  (cytosol)
   Genes: rhj:HZY79_12550

69. UDP-N-acetyl-D-glucosamine:protein-O-beta-N-acetyl-D-glucosaminyl transferase (rxn16520_c), EC 2.4.1.255
   [Protein]-L-serine + UDP-N-acetylglucosamine <=> [Protein]-3-O-(N-acetyl-D-glucosaminyl)-L-serine + UDP  (cytosol)
   Genes: aba:Acid345_4728

70. Histidinol dehydrogenase (rxn28381_c), EC 1.1.1.23
   H2O + 2 NAD + L-Histidinol <=> 2 NADH + 3 H+ + L-Histidine  (cytosol)
   Genes: rgn:RGna_03510

71. CTP:tRNA cytidylyltransferase (rxn16221_c), EC 2.7.7.72
   tRNA with a 3' cytidine + CTP <=> tRNA with a 3' CC + PPi + H+  (cytosol)
   Genes: rim:ROI_15770

72. ATP:tRNA adenylyltransferase (rxn16223_c), EC 2.7.7.72
   tRNA with a 3' CC + ATP <=> tRNA with a 3' CCA end + PPi + H+  (cytosol)
   Genes: rim:ROI_15770

73. Hydrogen Sulfide Nadp Oxidoreductase (rxn31408_c)
   3 H2O + NADP + H2S <=> NADPH + 5 H+ + Sulfite  (cytosol)
   Genes: rum:CK1_28960 or rpc:RPC_0660

74. O3-Acetyl-L-serine acetate-lyase (adding hydrogen sulfide) (rxn33241_c), EC 2.5.1.47, 2.5.1.49
   H2S2O3 + O-Acetyl-L-serine + trdrd <=> Acetate + H+ + Sulfite + L-Cysteine + trdox  (cytosol)
   Genes: ert:EUR_10160 or pfla:Pflav_073950 or eel:EUBELI_20605 or blab:EYS05_06510 or coo:CCU_07160 or rho:RHOM_14845

75. O-Succinylhomoserine (Thiol)-Lyase (rxn32907_c), EC 2.5.1.48
   L-Cysteine + O-Succinyl-L-homoserine => Cystathionine + Succinate + H+  (cytosol)
   Genes: mcb:Mycch_4083

76. protoporphyrinogen oxidase (anaerobic) (rxn09180_c), EC 1.3.3.4
   3 Fumarate + ProtoporphyrinogenIX <=> 3 Succinate + Protoporphyrin  (cytosol)

77. protoporphyrinogen oxidase anaerobic (rxn13893_c)
   ProtoporphyrinogenIX <=> 6 H+ + Protoporphyrin  (cytosol)

78. 2'-Deoxyribonucleoside Triphosphate:Oxydized-Thioredoxin 2'-Oxidoreductase (rxn06648_c), EC 1.17.4.2
   2'-Deoxyribonucleoside triphosphate + H2O + trdox <=> Ribonucleoside triphosphate + trdrd  (cytosol)
   Genes: cace:CACET_c36640

79. Fadh2:Nad+ Oxidoreductase (rxn08458_c), EC 1.5.1.37
   NADH + FAD + H+ <=> NAD + FADH2  (cytosol)
   Genes: fcl:A4G17_04940

80. Reduced-Riboflavin:Nad+ Oxidoreductase (rxn08521_c), EC 1.5.1.30, 1.5.1.41
   NADH + 2 H+ + Riboflavin <=> Reduced riboflavin + NAD  (cytosol)
   Genes: fcl:A4G17_04940

81. 2-dehydro-L-idonate:NADP+ 5-oxidoreductase (rxn15833_c), EC 1.1.1.274
   2-Dehydro-D-galactonate + NADP <=> 2,5-diketo-D-gluconate + NADPH + H+  (cytosol)
   Genes: bsto:C0V70_12395

82. GDP-mannose:D-Glc-beta-(1->4)-Glc-alpha-1-diphospho-ditrans,octacis-undecaprenol 3-alpha-mannosyltransferase (rxn16581_c), EC 2.4.1.252
   D-Glc-beta-(1->4)-Glc-alpha-1-diphospho-ditrans,octacis-undecaprenol + GDP-mannose <=> D-Man-alpha-(1->3)-D-Glc-beta-(1->4)-D-Glc-alpha-1-diphospho-ditrans,octacis-undecaprenol + GDP  (cytosol)
   Genes: mmb:Mmol_1788

83. myristoyl-UDP-glucosyltransferase (monoglucosyl) (rxn10281_c)
   1,2-Diacyl-sn-glycerol ditetradecanoyl + UDP-glucose <=> Monoglucosyl-1,2 dimyristoylglycerol + UDP  (cytosol)

84. myristoyl-UDP-glucosyltransferase (diglucosyl) (rxn10272_c)
   UDP-glucose + Monoglucosyl-1,2 dimyristoylglycerol <=> Diglucosyl-1,2 dimyristoylglycerol + UDP  (cytosol)

85. alcohol dehydrogenase [NAD(P)+] (rxn35957_c), EC 1.1.1.71
   Fenchyl alcohol + NADP + H+ <=> (R)-(+)-Citronellal + NADPH  (cytosol)

86. Aldehyde Dehydrogenase [Nad(P)+] (rxn36480_c), EC 1.2.1.5
   H2O + NAD + (R)-(+)-Citronellal <=> NADH + Decanoate  (cytosol)

87. palmitoyl-UDP-glucosyltransferase (monoglucosyl) (rxn10280_c)
   1,2-Diacyl-sn-glycerol dihexadecanoyl + UDP-glucose <=> UDP + Monoglucosyl-1,2 dipalmitoylglycerol  (cytosol)

88. palmitoyl-UDP-glucosyltransferase (diglucosyl) (rxn10271_c)
   Monoglucosyl-1,2 dipalmitoylglycerol + UDP-glucose <=> Diglucosyl-1,2 dipalmitoylglycerol + UDP  (cytosol)

89. CDP-Diacylglycerol pyrophostatase (n-C16:0) (rxn08202_c), EC 3.6.1.26
   CDP-1,2-dihexadecanoylglycerol + H2O <=> 1,2-dihexadecanoyl-sn-glycerol 3-phosphate + CMP + H+  (cytosol)

90. diacylglycerol kinase (n-C16:0) (rxn34879_c), EC 2.7.1.107
   ATP + 1,2-Diacyl-sn-glycerol dihexadecanoyl <=> ADP + 1,2-dihexadecanoyl-sn-glycerol 3-phosphate  (cytosol)

91. RNA transcription (rna_rxn)
   0.5 CTP + 0.5 UTP + 2 ATP + 0.5 GTP + H2O => RNA transcription + 2 ADP + 2 Phosphate + PPi  (cytosol)

92. Peptidoglycan synthesis (peptidoglycan_rxn)
   Undecaprenyl-diphospho-N-acetylmuramoyl-(N-acetylglucosamine)-L-alanyl-gamma-D-glutamyl-L-lysyl-D-alanyl-D-alanine + Undecaprenyl-diphospho-N-acetylmuramoyl--N-acetylglucosamine-L-ala-D-glu-meso-2-6-diaminopimeloyl-D-ala-D-ala + 4 ATP + H2O => generic peptidoglycan (mass) + Bactoprenyl diphosphate + 0.5 D-Alanine + 4 ADP + 4 Phosphate  (cytosol)

93. Gram positive cell wall biosynthesis (GmPos_cellwall)
   0.05 Teichoic acid + 1.5 generic peptidoglycan (mass) => Cell Wall polymer  (cytosol)

94. TMDSf (rxn11007_c), EC 2.1.1.45
   5-10-Methylenetetrahydrofolate + dUMP + FMNH2 <=> FMN + Tetrahydrofolate + dTMP  (cytosol)

95. 4-Aminobenzoate Hydroxylase (rxn18920_c), EC 1.14.13.27
   NADH-P-OR-NOP + O2 + 2 H+ + ABEE <=> p-Aminophenol + NAD(P)+ + H2O + CO2  (cytosol)

96. Nitric Oxide,Nad(P)H:Oxygen Oxidoreductase (rxn20769_c), EC 1.14.12.17
   2 O2 + 2 NO + NADH-P-OR-NOP <=> 2 Nitrate + H+ + NAD(P)+  (cytosol)

97. Nitrite:Nitrite Oxidoreductase (rxn16597_c), EC 1.7.6.1
   3 Nitrite <=> H2O + H+ + Nitrate + 2 NO  (cytosol)

98. Sodium Pump (rxn18910_c), EC 3.6.3.9, 7.2.2.l
   2 K+ [extracellular] + H2O [extracellular] + ATP [cytosol] + 3 Na+ [extracellular] <=> 2 K+ [cytosol] + 3 Na+ [cytosol] + ADP [cytosol] + Phosphate [cytosol] + H+ [cytosol]

99. Teichoic acid biosynthesis (teichoicacid_rxn)
   N-Acetyl-beta-D-mannosaminyl-1,4-N-acetyl-D- glucosaminyldiphosphoundecaprenol + CDPglycerol => CMP + Teichoic acid  (cytosol)

100. DNA replication (dna_rxn)
   dATP + 0.5 dCTP + TTP + 0.5 dGTP + 4 ATP + H2O => DNA replication + 4 ADP + 4 Phosphate + PPi  (cytosol)

101. cardiolipin synthase (periplasmic, n-C18:0) (rxn08231_c)
   2 Phosphatidylglycerol dioctadecanoyl <=> cardiolipin tetraoctadecanoyl + Glycerol  (cytosol)

102. cardiolipin hydrolase (periplasm, n-C18:0) (rxn08224_c)
   cardiolipin tetraoctadecanoyl + H2O <=> 1,2-dioctadecanoyl-sn-glycerol 3-phosphate + Phosphatidylglycerol dioctadecanoyl  (cytosol)